MapMan bin: Cellular respiration > tricarboxylic acid cycle > mitochondrial NAD-dependent malate dehydrogenase
Species: Manihot esculenta
Database: MapMan bin assignment (MapMan store resource 540)
Identifier: 2.3.8
Parent bin: Cellular respiration > tricarboxylic acid cycle

Genes assigned to this bin (2):
- LOC110611797 (malate dehydrogenase, mitochondrial)
- LOC110601163 (malate dehydrogenase, mitochondrial)
